# Solute transport > carrier-mediated transport > MFS superfamily > SP family > inositol transporter (INT)

Organism: Cardamine hirsuta
Source: MapMan bin assignment (PLAZA 5.0)

Genes assigned to this bin (4):
- CARHR029210
- CARHR129990
- CARHR138410
- CARHR222880

Identifier: 24.2.2.1.3
Parent bin: Solute transport > carrier-mediated transport > MFS superfamily > SP family
